Pathway: Propanoate metabolism - Quillaja saponaria (soapbark tree)
KEGG pathway qsa00640
Organism: Quillaja saponaria (soapbark tree) (Eukaryotes > Plants > Eudicots > Quillaja family)
The steps and any description are KEGG's general ones. This genome's genes are matched to them by orthology.
Class: Metabolism > Carbohydrate metabolism

## Malonate semialdehyde pathway, propanoyl-CoA => acetyl-CoA (module M00013, partly present)
1) Propanoyl-CoA <=> Propenoyl-CoA. Propanoyl-CoA + Oxygen <=> Propenoyl-CoA + Hydrogen peroxide (R12356, EC 1.3.3.6). Catalysed by acyl-CoA oxidase: O6P43_034071, O6P43_016591, O6P43_024370, O6P43_026240, O6P43_000791, O6P43_028870, O6P43_023224.
2) Propenoyl-CoA <=> 3-Hydroxypropionyl-CoA. 3-Hydroxypropionyl-CoA <=> Propenoyl-CoA + H2O (R03045, EC 4.2.1.17). Catalysed by enoyl-CoA hydratase: O6P43_021870, O6P43_003684.
3) 3-Hydroxypropionyl-CoA => 3-Hydroxypropanoate. 3-Hydroxypropanoate + CoA <=> 3-Hydroxypropionyl-CoA + H2O (R03158, EC 3.1.2.4). Catalysed by 3-hydroxyisobutyryl-CoA hydrolase: O6P43_007954, O6P43_017356, O6P43_026838, O6P43_026998, O6P43_004056, O6P43_021064, O6P43_005426, O6P43_005428, O6P43_005432, O6P43_014776, O6P43_015768.
4) 3-Hydroxypropanoate <=> 3-Oxopropanoate. 3-Hydroxypropanoate + NAD+ <=> 3-Oxopropanoate + NADH + H+ (R01608, EC 1.1.1.59). Catalysed by 3-hydroxyisobutyrate/3-hydroxypropionate dehydrogenase: O6P43_001644, O6P43_032198.
5) 3-Oxopropanoate => Acetyl-CoA. 3-Oxopropanoate + CoA + NAD+ <=> Acetyl-CoA + CO2 + NADH + H+ (R00705, EC 1.2.1.18, 1.2.1.27). Catalysed by malonate-semialdehyde dehydrogenase (acetylating) / methylmalonate-semialdehyde dehydrogenase: O6P43_025198, O6P43_012446, O6P43_012448, O6P43_031680. Alternatively: 3-Oxopropanoate + CoA + NADP+ <=> Acetyl-CoA + CO2 + NADPH + H+ (R00706, EC 1.2.1.18). Catalysed by malonate-semialdehyde dehydrogenase (acetylating) / methylmalonate-semialdehyde dehydrogenase: O6P43_025198, O6P43_012446, O6P43_012448, O6P43_031680.

## Further reactions
* Propanoyl-CoA <=> Propionyladenylate. Propionyladenylate + CoA <=> AMP + Propanoyl-CoA (R00926, EC 6.2.1.1). Catalysed by acetyl-CoA synthetase: O6P43_009789, O6P43_006129.
* Propionyladenylate <=> Propanoate. ATP + Propanoate <=> Diphosphate + Propionyladenylate (R01354, EC 6.2.1.1). Catalysed by acetyl-CoA synthetase: O6P43_009789, O6P43_006129.
* Thiamin diphosphate + 2-Oxobutanoate => 2-(alpha-Hydroxypropyl)thiamine diphosphate. 2-Oxobutanoate + Thiamin diphosphate <=> 2-(alpha-Hydroxypropyl)thiamine diphosphate + CO2 (R10996, EC 1.2.4.4). Catalysed by 2-oxoisovalerate dehydrogenase E1 component subunit alpha: O6P43_019828, O6P43_030322, O6P43_015094, O6P43_023382; 2-oxoisovalerate dehydrogenase E1 component subunit beta: O6P43_003850, O6P43_022042.
* 2-(alpha-Hydroxypropyl)thiamine diphosphate + Enzyme N6-(lipoyl)lysine <=> Enzyme N6-(S-propyldihydrolipoyl)lysine + Thiamin diphosphate (R10997, EC 1.2.4.4). Catalysed by 2-oxoisovalerate dehydrogenase E1 component subunit alpha: O6P43_019828, O6P43_030322, O6P43_015094, O6P43_023382; 2-oxoisovalerate dehydrogenase E1 component subunit beta: O6P43_003850, O6P43_022042.
* Enzyme N6-(S-propyldihydrolipoyl)lysine => Enzyme N6-(dihydrolipoyl)lysine + Propanoyl-CoA. Propanoyl-CoA + Enzyme N6-(dihydrolipoyl)lysine <=> CoA + Enzyme N6-(S-propyldihydrolipoyl)lysine (R10998, EC 2.3.1.168). Catalysed by 2-oxoisovalerate dehydrogenase E2 component (dihydrolipoyl transacylase): O6P43_021773.
* Enzyme N6-(dihydrolipoyl)lysine => Enzyme N6-(lipoyl)lysine. Enzyme N6-(dihydrolipoyl)lysine + NAD+ <=> Enzyme N6-(lipoyl)lysine + NADH + H+ (R07618, EC 1.8.1.4). Catalysed by dihydrolipoyl dehydrogenase: O6P43_003631, O6P43_003717, O6P43_021830, O6P43_021907.
* Acetyl-CoA => Malonyl-CoA. ATP + Acetyl-CoA + HCO3- <=> ADP + Orthophosphate + Malonyl-CoA (R00742, EC 6.4.1.2). Catalysed by acetyl-CoA carboxylase, biotin carboxylase subunit: O6P43_003883; acetyl-CoA carboxylase carboxyl transferase subunit alpha: O6P43_016660, O6P43_017603, O6P43_026413; acetyl-CoA carboxylase carboxyl transferase subunit beta: O6P43_035107, O6P43_017024, O6P43_035190, O6P43_035249, O6P43_035329, O6P43_035731; acetyl-CoA carboxylase biotin carboxyl carrier protein: O6P43_007771, O6P43_009142, O6P43_011341, O6P43_002205, O6P43_004416; acetyl-CoA carboxylase / biotin carboxylase 1: O6P43_019678, O6P43_015272.
* Malonyl-CoA => Acetyl-CoA. Malonyl-CoA <=> Acetyl-CoA + CO2 (R00233, EC 4.1.1.9). Catalysed by malonyl-CoA decarboxylase: O6P43_031281.
* (S)-Methylmalonate semialdehyde => Propanoyl-CoA. (S)-Methylmalonate semialdehyde + CoA + NAD+ <=> Propanoyl-CoA + CO2 + NADH + H+ (R00935, EC 1.2.1.27). Catalysed by malonate-semialdehyde dehydrogenase (acetylating) / methylmalonate-semialdehyde dehydrogenase: O6P43_025198, O6P43_012446, O6P43_012448, O6P43_031680.
* Succinate <=> Succinyl-CoA. GTP + Succinate + CoA <=> GDP + Orthophosphate + Succinyl-CoA (R00432, EC 6.2.1.4). Catalysed by succinyl-CoA synthetase alpha subunit: O6P43_008400, O6P43_005296; succinyl-CoA synthetase beta subunit: O6P43_010478, O6P43_006874.
* 2-Hydroxybutanoic acid <=> 2-Oxobutanoate. 2-Hydroxybutanoic acid + NAD+ <=> 2-Oxobutanoate + NADH + H+ (R01000, EC 1.1.1.27). Catalysed by L-lactate dehydrogenase: O6P43_024327.

## Compounds on the reference map, across all species
Acetyl-CoA; Succinate; Thiamin diphosphate; Malonyl-CoA; Succinyl-CoA; beta-Alanine; Propanoyl-CoA; 2-Oxobutanoate; Glycerone phosphate; Propanoate; (S)-Lactate; 3-Oxopropanoate; (S)-Lactaldehyde; Propanal; Acrylic acid; Methylglyoxal; Propane-1,2-diol; (S)-Methylmalonyl-CoA; Propynoate; Lactoyl-CoA; Propenoyl-CoA; 3-Hydroxypropanoate; (R)-Methylmalonyl-CoA; Methylmalonate; 2-Methylcitrate; beta-Alanyl-CoA; Propanoyl phosphate; (Z)-But-2-ene-1,2,3-tricarboxylate; (2S,3R)-3-Hydroxybutane-1,2,3-tricarboxylate; Hydroxyacetone; 3-Hydroxypropionyl-CoA; Propane-1-ol; Propionyladenylate; 2-Hydroxybutanoic acid; 3-Oxopropionyl-CoA; (S)-Methylmalonate semialdehyde; Enzyme N6-(lipoyl)lysine; Enzyme N6-(dihydrolipoyl)lysine; 2-(alpha-Hydroxypropyl)thiamine diphosphate; Enzyme N6-(S-propyldihydrolipoyl)lysine; 2-Methyl-trans-aconitate

## Related pathways
* Glycolysis / Gluconeogenesis; Citrate cycle (TCA cycle); Glycine, serine and threonine metabolism; Cysteine and methionine metabolism; Valine, leucine and isoleucine degradation; beta-Alanine metabolism; Pyruvate metabolism; C5-Branched dibasic acid metabolism; Pantothenate and CoA biosynthesis
